Organism: Dacryopinax primogenitus. Proteins placed by automatic annotation (unreviewed entries).

Member: diacylglycerol O-acyltransferase (EC 2.3.1.20). Genes: DACRYDRAFT_25618 (M5FTN9)
  an acyl-CoA + a 1,2-diacyl-sn-glycerol = a triacyl-sn-glycerol + CoA [RHEA:10868]

Pathway: triacylglycerol biosynthesis (glycerolipid metabolism) in Dacryopinax primogenitus.
